Biotin biosynthesis in Paenibacillus terrae

Class: Cofactor biosynthesis. Proteins placed by automatic annotation (unreviewed entries).

Sub-pathway: biotin from 7,8-diaminononanoate
Step 2 of 2: biotin synthase (EC 2.8.1.6). Genes: bioB (QD47_17725, A0A0D7WZ86)
  (4R,5S)-dethiobiotin + (sulfur carrier)-SH + 2 reduced [2Fe-2S]-[ferredoxin] + 2 S-adenosyl-L-methionine = (sulfur carrier)-H + biotin + 2 5'-deoxyadenosine + 2 L-methionine + 2 oxidized [2Fe-2S]-[ferredoxin] [RHEA:22060]
